Roseitalea-porphyridii (paromita98/RECONSTRUCTION-OF-GENOME-SCALE-METABOLIC-MODEL): ectoine biosynthesis
Organism: Roseitalea porphyridii
3 reactions and 2 genes.

1. ATP:L-aspartate 4-phosphotransferase (rxn00337_c0), EC 2.7.2.4
   ATP + L-Aspartate <=> ADP + 4-Phospho-L-aspartate  (cytosol)
   Genes: NZ_CP036532_1_3218676_3219923

2. L-Aspartate-4-semialdehyde:NADP+ oxidoreductase (phosphorylating) (rxn01643_c0), EC 1.2.1.11
   Phosphate + NADP + L-Aspartate4-semialdehyde <=> H+ + NADPH + 4-Phospho-L-aspartate  (cytosol)
   Genes: NZ_CP036532_1_144510_145508

3. L-2,4-diaminobutyrate:2-oxoglutarate 4-aminotransferase (rxn04786_c0), EC 2.6.1.76
   L-Glutamate + L-Aspartate4-semialdehyde <=> 2-Oxoglutarate + L-2,4-Diaminobutyrate  (cytosol)